Organism: Arachis duranensis

Inferred computationally, by protein orthology, from the curated rice pathway; names of forms and residue numbers follow that pathway's proteins.

Steps, following the curated links (steps without a link are placed after those that make their inputs):

(1) ornithine carbamoyltransferase
Equation: L-Cit + Pi -> L-Orn + CAP
Takes place in: cytosol
Catalysed by: Aradu.MA8XX, ornithine carbamoyltransferase activity (EC 2.1.3.3)
Where:
  L-Cit = L-citrulline zwitterion
  L-Orn = L-ornithinium(1+)
  CAP = carbamoyl phosphate(2-)
Follows, from another pathway: Synthesis of L-Ornithine catalyzed by acetyltransferase; Synthesis of L-Ornithine catalyzed by deacetylase; arginase
Next: step 2
Leads on, in another pathway, to: ornithine aminotransferase (L-glutamate-5-semialdehyde to L-ornithine)

(2) ornithine aminotransferase
Equation: L-Orn + 2OG -> L-Glu5S + L-Glu
Takes place in: cytosol
Catalysed by: Homologues of aminotransferase (LOC_OS03G44150), L-ornithine transaminase activity (EC 2.6.1.13)
Where:
  2OG = 2-oxoglutarate(2-)
  L-Glu5S = L-glutamic 5-semialdehyde zwitterion
  L-Glu = L-glutamate(1-)
  Homologues of aminotransferase (LOC_OS03G44150) = any of Aradu.CV8C4, Aradu.B8U61, Aradu.YU82F
Follows, from another pathway: arginase; glutamate-5-semialdehyde dehydrogenase
Next: step 1
Leads on, in another pathway, to: ornithine carbamoyltransferase (L-ornithine to L-citrulline)

(3) pyrroline-5-carboxylate reductase
Equation: 1PYR-5COOH + NAD(P)H + H+ -> L-Pro + NAD(P)+
Takes place in: cytosol
Catalysed by: Aradu.W8L28, pyrroline-5-carboxylate reductase activity (EC 1.5.1.2)
Where:
  1PYR-5COOH = (S)-1-pyrroline-5-carboxylate
  NAD(P)H = any of NADH, NADPH
  L-Pro = L-proline zwitterion
  NAD(P)+ = any of NAD+, NADP+

Participating genes (5): Aradu.B8U61, Aradu.CV8C4, Aradu.MA8XX, Aradu.W8L28, Aradu.YU82F

Pathway: Proline biosynthesis V (from arginine)
Plant Reactome R-ADU-1119318; GO: L-proline biosynthetic process (GO:0055129)

Parent pathway: Amino acid biosynthesis